Target: Pex13
Organism: Mus musculus (translated from human by orthology)
Evidence: text mining, prediction, high-throughput screens or automatic expansion of pathway diagrams; not curated as such by hand
Identifier: Q9D0K1
Protein name: Peroxisomal membrane protein PEX13

Text-mined or predicted regulation:
Transcription factors without a cited paper, each regulates transcription of Pex13: Cebpa, E2f1, Egr1, Ets1, Foxa1, Foxp1, Stat1 [PAZAR, DoRothEA confidence D]; Cebpz [ReMap, DoRothEA confidence D]; Hnf4a [ENCODE-proximal, PAZAR, DoRothEA confidence D]; Hnf4g, Nr2c2, Srf [ENCODE-proximal]